EMBL GEMs Actinomyces nasicola KPR 1: Transport, Outer Membrane
Organism: Actinomyces nasicola KPR 1
6 reactions.
The model file names no subsystems; reactions are grouped by the subsystem or pathway that their identifiers have in BiGG, VMH, KEGG or MetaCyc, so a group may be only a fragment of its pathway.

- Catechol [extracellular space] ⇌ Catechol [periplasm]. Catechol transport via diffusion  extracellular to periplasm, no gene assigned.
- Dodecanoate (n-C12:0) [extracellular space] → Dodecanoate (n-C12:0) [periplasm]. Fatty acid (dodecanoate) transport via facilitated irreversible diffusion (extracellular to periplasm), no gene assigned.
- 4-Hydroxyphenylacetate [extracellular space] ⇌ 4-Hydroxyphenylacetate [periplasm]. 4-hydroxyphenylacetate transport via diffusion (extracellular to periplasm), no gene assigned.
- Protoheme [periplasm] → Protoheme [extracellular space]. Protoheme transport irreversible out via diffusion (periplasm to extracellular), no gene assigned.
- H+ [periplasm] + Salmochelin-S4-Fe-III [extracellular space] → H+ [cytosol] + Salmochelin-S4-Fe-III [periplasm]. Salmochelin S4 Fe III transport via ton system extracellular, no gene assigned.
- Tetradecenoate (n-C14:1) [extracellular space] → Tetradecenoate (n-C14:1) [periplasm]. Tetradecenoate transport via facilitated irreversible diffusion (extracellular to periplasm), no gene assigned.